Organism: Cucumis sativus L.
Source: MapMan bin assignment (PLAZA 5.0)

Genes assigned to this bin (1):
- CsaV3_6G015650

MapMan bin: Coenzyme metabolism > prenylquinone biosynthesis > ubiquinone biosynthesis > hexaprenyldihydroxybenzoate O-methyltransferase (COQ3)
Identifier: 7.8.3.2
Parent bin: Coenzyme metabolism > prenylquinone biosynthesis > ubiquinone biosynthesis
